Organism: Oryctes borbonicus. Proteins placed by automatic annotation (unreviewed entries).

Member: tetrahydrofolate synthase (EC 6.3.2.17). Genes: AMK59_830 (A0A0T6B9L4)
  (6S)-5,6,7,8-tetrahydrofolyl-(gamma-L-Glu)(n) + L-glutamate + ATP = (6S)-5,6,7,8-tetrahydrofolyl-(gamma-L-Glu)(n+1) + ADP + phosphate + H(+) [RHEA:10580]

Pathway: tetrahydrofolylpolyglutamate biosynthesis (cofactor biosynthesis) in Oryctes borbonicus.
